A KEGG organism pathway
Organism: Hydrogenibacillus sp. N12 (Prokaryotes > Bacteria > Bacilli > Hydrogenibacillus)
Derived from the reference map by orthology, which does not show that the pathway is active here.

Reactions
* (S)-2-Hydroxyglutarate => 2-Oxoglutarate. (S)-2-Hydroxyglutarate + Quinone <=> 2-Oxoglutarate + Hydroquinone (R12217, EC 1.1.5.13). Catalysed by (S)-2-hydroxyglutarate dehydrogenase: lhgO (K2M58_10550).
* Crotonoyl-CoA => (S)-3-Hydroxybutanoyl-CoA. (S)-3-Hydroxybutanoyl-CoA <=> Crotonoyl-CoA + H2O (R03026, EC 4.2.1.17). Catalysed by enoyl-CoA hydratase: K2M58_06265.
* Acetoacetyl-CoA => Acetyl-CoA. 2 Acetyl-CoA <=> CoA + Acetoacetyl-CoA (R00238, EC 2.3.1.9). Catalysed by acetyl-CoA C-acetyltransferase: K2M58_07190, K2M58_12205.
* Enzyme N6-(dihydrolipoyl)lysine => Enzyme N6-(lipoyl)lysine. Enzyme N6-(dihydrolipoyl)lysine + NAD+ <=> Enzyme N6-(lipoyl)lysine + NADH + H+ (R07618, EC 1.8.1.4). Catalysed by dihydrolipoyl dehydrogenase: lpdA (K2M58_03460), lpdA (K2M58_06205), lpdA (K2M58_06580).
* D-Lysine <=> 6-Amino-2-oxohexanoate. D-Lysine + 2-Oxo acid <=> 6-Amino-2-oxohexanoate + D-Amino acid (R02851, EC 2.6.1.21). Catalysed by D-alanine transaminase: dat (K2M58_05895).
* 4-Trimethylammoniobutanal => 4-Trimethylammoniobutanoate. 4-Trimethylammoniobutanal + NAD+ + H2O <=> 4-Trimethylammoniobutanoate + NADH + H+ (R03283, EC 1.2.1.3). Catalysed by aldehyde dehydrogenase (NAD+): K2M58_06285.

The pathway described above: Lysine degradation - Hydrogenibacillus sp. N12
KEGG pathway hyi00310
Class: Metabolism > Amino acid metabolism
